AGORA2 Streptococcus anginosus F0211: Tetrahydrobiopterin metabolism
Organism: Streptococcus anginosus F0211
3 reactions and 2 genes.

1. Sepiapterin aminohydrolase (APTRNAH)
   H2O + H+ + Sepiapterin ⇌ Ammonium + Xanthopterin-B2  (cytosol)
   Genes: HMPREF0813_RS04725

2. 6, 7-Dihydropteridine Reductase (DHPR), EC 1.5.1.34
   6,7-dihydrobiopterin + H+ + NADH → NAD+ + 5,6,7,8-tetrahydrobiopterin  (cytosol)
   Genes: HMPREF0813_RS08905

3. NADPH:6, 7-Dihydropteridine Oxidoreductase Ec:1.5.1.34 (r0398)
   6,7-dihydrobiopterin + H+ + NADPH → NADP+ + 5,6,7,8-tetrahydrobiopterin  (cytosol)
   Genes: HMPREF0813_RS08905

Genes: HMPREF0813_RS04725, HMPREF0813_RS08905